Tetrahydrofolylpolyglutamate biosynthesis in Rhizopus azygosporus

Class: Cofactor biosynthesis. Proteins placed by automatic annotation (unreviewed entries).

Member: tetrahydrofolate synthase (EC 6.3.2.17). Genes: MET7_1 (CU097_000324, A0A367IP23)
  (6S)-5,6,7,8-tetrahydrofolyl-(gamma-L-Glu)(n) + L-glutamate + ATP = (6S)-5,6,7,8-tetrahydrofolyl-(gamma-L-Glu)(n+1) + ADP + phosphate + H(+) [RHEA:10580]
Member: dihydrofolate synthase (EC 6.3.2.12). Genes: CU097_006660 (A0A367JVS7), CU097_003363 (A0A367K3N9)
  7,8-dihydropteroate + L-glutamate + ATP = 7,8-dihydrofolate + ADP + phosphate + H(+) [RHEA:23584]
Other members. Genes: MET7_2 (CU097_002250, A0A367IN47)
